Organism: Setaria italica
Source: MapMan bin assignment (PLAZA 5.0)

Genes assigned to this bin (2):
- Seita.2G438500
- Seita.9G424800

MapMan bin: Carbohydrate metabolism > oligosaccharide metabolism > galactinol synthase
Identifier: 3.4.1
Parent bin: Carbohydrate metabolism > oligosaccharide metabolism
